Organism: Sinorhizobium fredii NGR234. Proteins placed by automatic annotation (unreviewed entries).

Sub-pathway: cob(II)yrinate a,c-diamide from precorrin-2 (aerobic route)
Step 9 of 10: hydrogenobyrinic acid a,c-diamide synthase (glutamine-hydrolyzing) (EC 6.3.5.9). Genes: cobB (NGR_c18140, C3MDQ9)
  hydrogenobyrinate + 2 L-glutamine + 2 ATP + 2 H2O = hydrogenobyrinate a,c-diamide + 2 L-glutamate + 2 ADP + 2 phosphate + 2 H(+) [RHEA:12544]

Sub-pathway: adenosylcobalamin from cob(II)yrinate a,c-diamide
Step 2 of 7: corrinoid adenosyltransferase (EC 2.5.1.17). Genes: cobO (NGR_c18180, C3MDR3), NGR_c26880 (C3MHT5)
  2 cob(II)alamin + reduced [electron-transfer flavoprotein] + 2 ATP = 2 adenosylcob(III)alamin + 2 triphosphate + oxidized [electron-transfer flavoprotein] + 3 H(+) [RHEA:28671]
  2 cob(II)yrinate a,c diamide + reduced [electron-transfer flavoprotein] + 2 ATP = 2 adenosylcob(III)yrinate a,c-diamide + 2 triphosphate + oxidized [electron-transfer flavoprotein] + 3 H(+) [RHEA:11528]
Step 5 of 7: adenosylcobinamide-phosphate guanylyltransferase (EC 2.7.7.62); adenosylcobinamide kinase (EC 2.7.1.156). Genes: cobP (NGR_c18210, C3MDR6)
  adenosylcob(III)inamide phosphate + GTP + H(+) = adenosylcob(III)inamide-GDP + diphosphate [RHEA:22712]
  adenosylcob(III)inamide + ATP = adenosylcob(III)inamide phosphate + ADP + H(+) [RHEA:15769]
  adenosylcob(III)inamide + GTP = adenosylcob(III)inamide phosphate + GDP + H(+) [RHEA:15765]
Step 7 of 7: adenosylcobinamide-GDP ribazoletransferase (EC 2.7.8.26). Genes: cobS (NGR_c17330, C3MDH8)
  alpha-ribazole 5'-phosphate + adenosylcob(III)inamide-GDP = adenosylcob(III)alamin 5'-phosphate + GMP + H(+) [RHEA:23560]
  alpha-ribazole + adenosylcob(III)inamide-GDP = adenosylcob(III)alamin + GMP + H(+) [RHEA:16049]

Not placed at a step:
Member: threonine-phosphate decarboxylase (EC 4.1.1.81). Genes: cobC (NGR_c18130, C3MDQ8)
  O-phospho-L-threonine + H(+) = (R)-1-aminopropan-2-yl phosphate + CO2 [RHEA:11492]
Other members. Genes: cobM (NGR_c29750, C3M907), cobL (NGR_c29760, C3M908), cobK (NGR_c29770, C3M909), cobJ (NGR_c29780, C3M910), cobI (NGR_c29790, C3M911), cobH (NGR_c29800, C3M912)

Pathway: adenosylcobalamin biosynthesis (cofactor biosynthesis) in Sinorhizobium fredii NGR234.
